A KEGG organism pathway
Organism: Gemella haemolysans (Prokaryotes > Bacteria > Bacilli > Gemella)
Genes are placed on KEGG's reference pathway by orthology. The organism may not use every step.
Only part of this genome's gene assignments is listed here.

Interactions and regulation (reference wiring, genes placed by orthology)
- NCTC10459_00409 [penP] inhibits beta-Lactam antibiotics.
- beta-Lactam antibiotics inhibits pbpX, ponA_1/ponA_2 and pbpD.

Genes
- pbpD (NCTC10459_00196): Penicillin-binding protein 4 precursor [K03693]
- ponA_1 (NCTC10459_01342): Penicillin-binding protein 1A/1B [K05366; EC 2.4.99.28, 3.4.16.4]
- ponA_2 (NCTC10459_01448): Penicillin-binding protein 1A/1B [K05366; EC 2.4.99.28, 3.4.16.4]
- pbpX (NCTC10459_00672): Penicillin-binding protein 2x [K12552; EC 3.4.-.-]
- NCTC10459_00409: Uncharacterised protein [K17836; EC 3.5.2.6]

Name of this pathway: beta-Lactam resistance - Gemella haemolysans
KEGG pathway gha01501
Class: Human Diseases > Drug resistance: antimicrobial
